TCA cycle in Roseovarius azorensis DSM 100674
Subsystem of EMBL GEMs Roseovarius azorensis DSM 100674, a genome-scale metabolic model of Roseovarius azorensis DSM 100674. It holds 3 reactions and 4 genes.
The model file names no subsystems; reactions are grouped by the subsystem or pathway that their identifiers have in BiGG, VMH, KEGG or MetaCyc, so a group may be only a fragment of its pathway.

- ATP + Bicarbonate + Pyruvate -> ADP + H+ + Oxaloacetate + Phosphate in the cytosol. Pyruvate carboxylase (EC 6.4.1.1), encoded by WP_093031085.1.
- NAD+ + Dihydrolipoamide -> H+ + NADH + Lipoamide in the cytosol. Pyruvate dehydrogenase (dihydrolipoamide dehydrogenase) reversible (EC 1.8.1.4), encoded by WP_093035421.1 or WP_093038135.1.
- 2-Oxoglutarate + H+ + Lipoamide <-> CO2 + S Succinyldihydrolipoamide in the cytosol. Oxoglutarate dehydrogenase (lipoamide) (EC 1.2.4.2), encoded by WP_093035412.1.